MapMan bin: Cell cycle organisation > mitosis and meiosis > meiotic recombination > DNA strand exchange > RPA presynaptic filament assembly factor complex
Species: Helianthus annuus
Database: MapMan bin assignment (PLAZA 5.0)
Identifier: 13.3.5.4.4
Parent bin: Cell cycle organisation > mitosis and meiosis > meiotic recombination > DNA strand exchange
Child terms with annotated genes: Cell cycle organisation > mitosis and meiosis > meiotic recombination > DNA strand exchange > RPA presynaptic filament assembly factor complex > component RPA1 (5); Cell cycle organisation > mitosis and meiosis > meiotic recombination > DNA strand exchange > RPA presynaptic filament assembly factor complex > component RPA2 (6)

Cell cycle organisation > mitosis and meiosis > meiotic recombination > DNA strand exchange > RPA presynaptic filament assembly factor complex > component RPA1 (5):
HanXRQChr02g0044771, HanXRQChr03g0081181, HanXRQChr10g0319611, HanXRQChr16g0517661, HanXRQChr17g0539191

Cell cycle organisation > mitosis and meiosis > meiotic recombination > DNA strand exchange > RPA presynaptic filament assembly factor complex > component RPA2 (6):
- HanXRQChr01g0020741
- HanXRQChr05g0141971
- HanXRQChr05g0141981
- HanXRQChr05g0141991
- HanXRQChr05g0142001
- HanXRQChr12g0365421
